Organism: Rattus norvegicus (translated from human by orthology)
Evidence: text mining, prediction, high-throughput screens or automatic expansion of pathway diagrams; not curated as such by hand

Text-mined or predicted regulation:
Transcription factors without a cited paper, each regulates transcription of [this gene product]: A0A8I5ZMQ8 [ENCODE-proximal, PAZAR, DoRothEA confidence D]; A0A8I6ASJ8, Ep300, Sp2 [ENCODE-proximal]; E2f4 [ARACNe-GTEx, PAZAR, DoRothEA confidence D]; Egr1, Ets1, Hnf4a, Mitf, Tfap2c [PAZAR, DoRothEA confidence D]; Elk1 [ReMap, DoRothEA confidence D]

Target: Atg101
Identifier: Q6AY69
Protein name: Autophagy-related protein 101